Riboflavin biosynthesis in Yoonia tamlensis

Class: Cofactor biosynthesis. Proteins placed by automatic annotation (unreviewed entries).

Sub-pathway: 2-hydroxy-3-oxobutyl phosphate from D-ribulose 5-phosphate
Step 1 of 1: 3,4-dihydroxy-2-butanone-4-phosphate synthase (EC 4.1.99.12). Genes: ribB (SAMN04488005_1920, A0A1I6GNA1)
  D-ribulose 5-phosphate = (2S)-2-hydroxy-3-oxobutyl phosphate + formate + H(+) [RHEA:18457]

Sub-pathway: 5-amino-6-(D-ribitylamino)uracil from GTP
Step 1 of 4: GTP cyclohydrolase II (EC 3.5.4.25). Genes: ribA (SAMN04488005_0126, A0A1I6FNX2)
  GTP + 4 H2O = 2,5-diamino-6-hydroxy-4-(5-phosphoribosylamino)-pyrimidine + formate + 2 phosphate + 3 H(+) [RHEA:23704]
Step 2 of 4: diaminohydroxyphosphoribosylaminopyrimidine deaminase (EC 3.5.4.26); 5-amino-6-(5-phosphoribosylamino)uracil reductase (EC 1.1.1.193). Genes: SAMN04488005_1925 (A0A1I6GMX4)
  2,5-diamino-6-hydroxy-4-(5-phosphoribosylamino)-pyrimidine + H2O + H(+) = 5-amino-6-(5-phospho-D-ribosylamino)uracil + NH4(+) [RHEA:21868]
  5-amino-6-(5-phospho-D-ribitylamino)uracil + NADP(+) = 5-amino-6-(5-phospho-D-ribosylamino)uracil + NADPH + H(+) [RHEA:17845]

Sub-pathway: riboflavin from 2-hydroxy-3-oxobutyl phosphate and 5-amino-6-(D-ribitylamino)uracil
Step 1 of 2: 6,7-dimethyl-8-ribityllumazine synthase (EC 2.5.1.78). Genes: ribH (SAMN04488005_1919, A0A1I6GN38)
  (2S)-2-hydroxy-3-oxobutyl phosphate + 5-amino-6-(D-ribitylamino)uracil = 6,7-dimethyl-8-(1-D-ribityl)lumazine + phosphate + 2 H2O + H(+) [RHEA:26152]
